Organism: Jeotgalicoccus meleagridis. Proteins placed by automatic annotation (unreviewed entries).

Member: D-alanine--D-alanine ligase (EC 6.3.2.4). Genes: ddlA_2 (JEODO184_00895, A0A6V7REH6)
  2 D-alanine + ATP = D-alanyl-D-alanine + ADP + phosphate + H(+) [RHEA:11224]
Member: UDP-N-acetylmuramate dehydrogenase (EC 1.3.1.98). Genes: murB (JEODO184_01908, A0A6V7RRC0)
  UDP-N-acetyl-alpha-D-muramate + NADP(+) = UDP-N-acetyl-3-O-(1-carboxyvinyl)-alpha-D-glucosamine + NADPH + H(+) [RHEA:12248]
Member: glutamate racemase (EC 5.1.1.3). Genes: murI (JEODO184_01088, A0A6V7RIE1)
  L-glutamate = D-glutamate [RHEA:12813]
Member: UDP-N-acetylmuramoyl-L-alanine--D-glutamate ligase (EC 6.3.2.9). Genes: murD_2 (JEODO184_01655, A0A6V7RM29)
  UDP-N-acetyl-alpha-D-muramoyl-L-alanine + D-glutamate + ATP = UDP-N-acetyl-alpha-D-muramoyl-L-alanyl-D-glutamate + ADP + phosphate + H(+) [RHEA:16429]
Member: UDP-N-acetylmuramoyl-L-alanyl-D-glutamate--L-lysine ligase (EC 6.3.2.7). Genes: murE (JEODO184_01763, A0A6V7RQ77)
  UDP-N-acetyl-alpha-D-muramoyl-L-alanyl-D-glutamate + L-lysine + ATP = UDP-N-acetyl-alpha-D-muramoyl-L-alanyl-gamma-D-glutamyl-L-lysine + ADP + phosphate + H(+) [RHEA:17969]
Member: UDP-N-acetylglucosamine 1-carboxyvinyltransferase (EC 2.5.1.7). Genes: murA2 (JEODO184_00535, A0A6V7R886), murAA (JEODO184_00513, A0A6V7R8M5)
  phosphoenolpyruvate + UDP-N-acetyl-alpha-D-glucosamine = UDP-N-acetyl-3-O-(1-carboxyvinyl)-alpha-D-glucosamine + phosphate [RHEA:18681]
Member: UDP-N-acetylmuramate--L-alanine ligase (EC 6.3.2.8). Genes: murC (JEODO184_00992, A0A6V7RF92)
  UDP-N-acetyl-alpha-D-muramate + L-alanine + ATP = UDP-N-acetyl-alpha-D-muramoyl-L-alanine + ADP + phosphate + H(+) [RHEA:23372]
Member: UDP-N-acetylmuramoyl-tripeptide--D-alanyl-D-alanine ligase (EC 6.3.2.10). Genes: murF (JEODO184_00498, A0A6V7R8J8)
  D-alanyl-D-alanine + UDP-N-acetyl-alpha-D-muramoyl-L-alanyl-gamma-D-glutamyl-meso-2,6-diaminopimelate + ATP = UDP-N-acetyl-alpha-D-muramoyl-L-alanyl-gamma-D-glutamyl-meso-2,6-diaminopimeloyl-D-alanyl-D-alanine + ADP + phosphate + H(+) [RHEA:28374]
Member: phospho-N-acetylmuramoyl-pentapeptide-transferase (EC 2.7.8.13). Genes: mraY (JEODO184_01656, A0A6V7RNU2)
  UDP-N-acetyl-alpha-D-muramoyl-L-alanyl-gamma-D-glutamyl-meso-2,6-diaminopimeloyl-D-alanyl-D-alanine + di-trans,octa-cis-undecaprenyl phosphate = di-trans,octa-cis-undecaprenyl diphospho-N-acetyl-alpha-D-muramoyl-L-alanyl-D-glutamyl-meso-2,6-diaminopimeloyl-D-alanyl-D-alanine + UMP [RHEA:28386]
Member: undecaprenyldiphospho-muramoylpentapeptide beta-N-acetylglucosaminyltransferase (EC 2.4.1.227). Genes: murG (JEODO184_01190, A0A6V7RHP2)
  di-trans,octa-cis-undecaprenyl diphospho-N-acetyl-alpha-D-muramoyl-L-alanyl-D-glutamyl-meso-2,6-diaminopimeloyl-D-alanyl-D-alanine + UDP-N-acetyl-alpha-D-glucosamine = di-trans,octa-cis-undecaprenyl diphospho-[N-acetyl-alpha-D-glucosaminyl-(1->4)]-N-acetyl-alpha-D-muramoyl-L-alanyl-D-glutamyl-meso-2,6-diaminopimeloyl-D-alanyl-D-alanine + UDP + H(+) [RHEA:31227]
Member: lipid II isoglutaminyl synthase (glutamine-hydrolyzing) (EC 6.3.5.13). Genes: murD_1 (JEODO184_00713, A0A6V7RA82)
  beta-D-GlcNAc-(1->4)-Mur2Ac(oyl-L-Ala-gamma-D-Glu-L-Lys-D-Ala-D-Ala)-di-trans,octa-cis-undecaprenyl diphosphate + L-glutamine + ATP + H2O = beta-D-GlcNAc-(1->4)-Mur2Ac(oyl-L-Ala-D-isoglutaminyl-L-Lys-D-Ala-D-Ala)-di-trans,octa-cis-undecaprenyl diphosphate + L-glutamate + ADP + phosphate + H(+) [RHEA:57928]
  beta-D-GlcNAc-(1->4)-Mur2Ac(oyl-L-Ala-gamma-D-Glu-L-Lys-D-Ala-D-Ala)-di-trans,octa-cis-undecaprenyl diphosphate + ATP = beta-D-GlcNAc-(1->4)-Mur2Ac(oyl-L-Ala-gamma-D-O-P-Glu-L-Lys-D-Ala-D-Ala)-di-trans,octa-cis-undecaprenyl diphosphate + ADP [RHEA:59488]
  beta-D-GlcNAc-(1->4)-Mur2Ac(oyl-L-Ala-gamma-D-O-P-Glu-L-Lys-D-Ala-D-Ala)-di-trans,octa-cis-undecaprenyl diphosphate + NH4(+) = beta-D-GlcNAc-(1->4)-Mur2Ac(oyl-L-Ala-D-isoglutaminyl-L-Lys-D-Ala-D-Ala)-di-trans,octa-cis-undecaprenyl diphosphate + phosphate + H(+) [RHEA:57932]

Pathway: peptidoglycan biosynthesis (cell wall biogenesis) in Jeotgalicoccus meleagridis.
